L-histidine biosynthesis in Mycolicibacterium diernhoferi

Class: Amino-acid biosynthesis. Proteins placed by automatic annotation (unreviewed entries).

Sub-pathway: L-histidine from 5-phospho-alpha-D-ribose 1-diphosphate
Step 1 of 9: ATP phosphoribosyltransferase (EC 2.4.2.17). Genes: hisG (CRI78_13895, A0A2A7NTJ7)
  1-(5-phospho-beta-D-ribosyl)-ATP + diphosphate = 5-phospho-alpha-D-ribose 1-diphosphate + ATP [RHEA:18473]
Step 2 of 9: phosphoribosyl-ATP diphosphatase (EC 3.6.1.31). Genes: hisE (CRI78_13900, A0A1Q4HJI5)
  1-(5-phospho-beta-D-ribosyl)-ATP + H2O = 1-(5-phospho-beta-D-ribosyl)-5'-AMP + diphosphate + H(+) [RHEA:22828]
Step 3 of 9: phosphoribosyl-AMP cyclohydrolase (EC 3.5.4.19); phosphoribosyl-ATP diphosphatase (EC 3.6.1.31). Genes: hisI (CRI78_14085, A0A1Q4HJH8)
  1-(5-phospho-beta-D-ribosyl)-5'-AMP + H2O = 1-(5-phospho-beta-D-ribosyl)-5-[(5-phospho-beta-D-ribosylamino)methylideneamino]imidazole-4-carboxamide [RHEA:20049]
  1-(5-phospho-beta-D-ribosyl)-ATP + H2O = 1-(5-phospho-beta-D-ribosyl)-5'-AMP + diphosphate + H(+) [RHEA:22828]
Step 4 of 9: 1-(5-phosphoribosyl)-5-[(5-phosphoribosylamino)methylideneamino]imidazole-4-carboxamide isomerase (EC 5.3.1.16); phosphoribosylanthranilate isomerase (EC 5.3.1.24). Genes: priA (CRI78_14100, A0A1Q4HJJ3)
  1-(5-phospho-beta-D-ribosyl)-5-[(5-phospho-beta-D-ribosylamino)methylideneamino]imidazole-4-carboxamide = 5-[(5-phospho-1-deoxy-D-ribulos-1-ylimino)methylamino]-1-(5-phospho-beta-D-ribosyl)imidazole-4-carboxamide [RHEA:15469]
  N-(5-phospho-beta-D-ribosyl)anthranilate = 1-(2-carboxyphenylamino)-1-deoxy-D-ribulose 5-phosphate [RHEA:21540]
Step 5 of 9: imidazole glycerol-phosphate synthase (EC 4.3.2.10). Genes: hisF (CRI78_14090, A0A1Q4HJD4)
  5-[(5-phospho-1-deoxy-D-ribulos-1-ylimino)methylamino]-1-(5-phospho-beta-D-ribosyl)imidazole-4-carboxamide + L-glutamine = D-erythro-1-(imidazol-4-yl)glycerol 3-phosphate + 5-amino-1-(5-phospho-beta-D-ribosyl)imidazole-4-carboxamide + L-glutamate + H(+) [RHEA:24793]
Step 5 of 9: imidazole glycerol-phosphate synthase (EC 4.3.2.10); glutaminase (EC 3.5.1.2). Genes: hisH (CRI78_14105, A0A1Q4HJR1)
  5-[(5-phospho-1-deoxy-D-ribulos-1-ylimino)methylamino]-1-(5-phospho-beta-D-ribosyl)imidazole-4-carboxamide + L-glutamine = D-erythro-1-(imidazol-4-yl)glycerol 3-phosphate + 5-amino-1-(5-phospho-beta-D-ribosyl)imidazole-4-carboxamide + L-glutamate + H(+) [RHEA:24793]
  L-glutamine + H2O = L-glutamate + NH4(+) [RHEA:15889]
Step 6 of 9: imidazoleglycerol-phosphate dehydratase (EC 4.2.1.19). Genes: hisB (CRI78_14110, A0A1Q4HJC7)
  D-erythro-1-(imidazol-4-yl)glycerol 3-phosphate = 3-(imidazol-4-yl)-2-oxopropyl phosphate + H2O [RHEA:11040]
Step 7 of 9: histidinol-phosphate transaminase (EC 2.6.1.9). Genes: hisC (CRI78_14115, A0A1Q4HJA2)
  L-histidinol phosphate + 2-oxoglutarate = 3-(imidazol-4-yl)-2-oxopropyl phosphate + L-glutamate [RHEA:23744]
Step 8 of 9: histidinol-phosphatase (EC 3.1.3.15). Genes: hisN (CRI78_06020, A0A1Q4H5R0)
  L-histidinol phosphate + H2O = L-histidinol + phosphate [RHEA:14465]
Step 9 of 9: histidinol dehydrogenase (EC 1.1.1.23). Genes: hisD (CRI78_14120, A0A1Q4HJB3)
  L-histidinol + 2 NAD(+) + H2O = L-histidine + 2 NADH + 3 H(+) [RHEA:20641]
